L-arginine biosynthesis in Chlorobium phaeobacteroides DSM 266

Class: Amino-acid biosynthesis. Proteins placed by automatic annotation (unreviewed entries).

Sub-pathway: N(2)-acetyl-L-ornithine from L-glutamate
Step 1 of 4: amino-acid N-acetyltransferase (EC 2.3.1.1); glutamate N-acetyltransferase (EC 2.3.1.35). Genes: argJ (Cpha266_1321, A1BG25)
  L-glutamate + acetyl-CoA = N-acetyl-L-glutamate + CoA + H(+) [RHEA:24292]
  N(2)-acetyl-L-ornithine + L-glutamate = N-acetyl-L-glutamate + L-ornithine [RHEA:15349]
Step 3 of 4: N-acetyl-gamma-glutamyl-phosphate reductase (EC 1.2.1.38). Genes: argC (Cpha266_1320, A1BG24)
  N-acetyl-L-glutamate 5-semialdehyde + phosphate + NADP(+) = N-acetyl-L-glutamyl 5-phosphate + NADPH + H(+) [RHEA:21588]

Sub-pathway: carbamoyl phosphate from bicarbonate
Step 1 of 1: carbamoyl-phosphate synthase (glutamine-hydrolyzing) (EC 6.3.5.5). Genes: carA (Cpha266_2459, A1BJ70)
  hydrogencarbonate + L-glutamine + 2 ATP + H2O = carbamoyl phosphate + L-glutamate + 2 ADP + phosphate + 2 H(+) [RHEA:18633]
  L-glutamine + H2O = L-glutamate + NH4(+) [RHEA:15889]
